L-methionine biosynthesis via de novo pathway in Companilactobacillus bobalius DSM 19674

Class: Amino-acid biosynthesis. Proteins placed by automatic annotation (unreviewed entries).

Sub-pathway: L-homoserine from L-aspartate
Step 1 of 3: aspartate kinase (EC 2.7.2.4). Genes: FC78_GL001385 (A0A0R1KT54)
  L-aspartate + ATP = 4-phospho-L-aspartate + ADP [RHEA:23776]
Step 2 of 3: aspartate-semialdehyde dehydrogenase (EC 1.2.1.11). Genes: asd (FC78_GL001378, A0A0R1KV54)
  L-aspartate 4-semialdehyde + phosphate + NADP(+) = 4-phospho-L-aspartate + NADPH + H(+) [RHEA:24284]
